Clusters of the STRING functional association network
Organism: Nicotiana tabacum
Each line gives the genes, then the name.

LOC107797531, LOC107800532, LOC107820433, LOC107824527, LOC107831991 -> Mixed, incl. BTB/POZ domain, and Cellulose synthase, RING-type zinc finger
LOC107770592, LOC107782674, LOC107804906, LOC107811460, LOC107813774, LOC107823710 -> Mixed, incl. Protein of unknown function DUF3537, and MEKHLA domain
LOC107758947, LOC107759641, LOC107760574, LOC107760576, LOC107769545, LOC107772904, LOC107772831, LOC107773879, LOC107774234, LOC107774320, LOC107774514, LOC107775420, LOC107777828, LOC107780429, LOC107781664, LOC107781596, LOC107782270, LOC107782323, LOC107783950, LOC107784784, LOC107786876, LOC107789006, LOC107791489, LOC107791692, LOC107796617, LOC107797491, LOC107798130, LOC107799151, LOC107799175, LOC107799709, LOC107799876, LOC107801745, LOC107803606, LOC107804929, LOC107807105, LOC107808340, LOC107808646, LOC107813809, LOC107815222, LOC107815649, LOC107818533, LOC107818769, LOC107818828, LOC107819068, LOC107820676, LOC107822230, LOC107824222, LOC107825940, LOC107828127, LOC107828411, LOC107828968, LOC107829884, LOC107830610, LOC107831334, LOC107832505 -> Mixed, incl. AT-hook motif nuclear-localized protein, and B3 domain-containing transcription factor LEC2-like
LOC107758947, LOC107759641, LOC107760574, LOC107760576, LOC107769545, LOC107772904, LOC107772831, LOC107773879, LOC107774234, LOC107774320, LOC107774514, LOC107777828, LOC107780429, LOC107781664, LOC107781596, LOC107782270, LOC107782323, LOC107783950, LOC107786876, LOC107789006, LOC107791489, LOC107791692, LOC107796617, LOC107798130, LOC107799151, LOC107799175, LOC107799709, LOC107801745, LOC107803606, LOC107804929, LOC107807105, LOC107808340, LOC107808646, LOC107813809, LOC107815222, LOC107815649, LOC107818533, LOC107818769, LOC107818828, LOC107819068, LOC107820676, LOC107822230, LOC107824222, LOC107825940, LOC107828127, LOC107828411, LOC107828968, LOC107829884, LOC107831334, LOC107832505 -> Mixed, incl. AT-hook motif nuclear-localized protein, and B3 domain-containing transcription factor LEC2-like
LOC107759641, LOC107760576, LOC107769545, LOC107772831, LOC107773879, LOC107774234, LOC107774320, LOC107774514, LOC107780429, LOC107781596, LOC107782270, LOC107782323, LOC107789006, LOC107791692, LOC107796617, LOC107799709, LOC107801745, LOC107803606, LOC107804929, LOC107807105, LOC107808340, LOC107808646, LOC107813809, LOC107815649, LOC107818769, LOC107818828, LOC107820676, LOC107822230, LOC107828127, LOC107828411, LOC107829884, LOC107831334, LOC107832505 -> Mixed, incl. AT-hook motif nuclear-localized protein, and B3 domain-containing transcription factor LEC2-like
LOC107759641, LOC107769545, LOC107772831, LOC107773879, LOC107774234, LOC107774514, LOC107780429, LOC107781596, LOC107782270, LOC107782323, LOC107789006, LOC107796617, LOC107799709, LOC107803606, LOC107818769, LOC107818828, LOC107820676, LOC107822230, LOC107828127, LOC107832505 -> Mixed, incl. AT-hook motif nuclear-localized protein, and B3 domain-containing transcription factor LEC2-like
LOC107769545, LOC107773879, LOC107774234, LOC107781596, LOC107782323, LOC107796617, LOC107799709, LOC107803606, LOC107818769, LOC107818828, LOC107820676, LOC107822230, LOC107832505 -> Mixed, incl. AT-hook motif nuclear-localized protein, and Proximal/distal pattern formation
LOC107781596, LOC107782323, LOC107803606, LOC107818769, LOC107822230, LOC107832505 -> Mixed, incl. Protein SPIRAL1-like, and Proximal/distal pattern formation
LOC107769545, LOC107796617, LOC107799709, LOC107818828, LOC107820676 -> Mixed, incl. Proximal/distal pattern formation, and B3 domain-containing transcription factor LEC2-like
LOC107759641, LOC107772831, LOC107774514, LOC107780429, LOC107789006, LOC107828127 -> Transcription factor IND-like, and B3 domain-containing transcription factor LEC2-like
LOC107760576, LOC107774320, LOC107808340, LOC107808646, LOC107815649, LOC107828411 -> AT-hook motif nuclear-localized protein 15-29, and B3 domain-containing protein REM16-like
LOC107758947, LOC107760574, LOC107772904, LOC107777828, LOC107781664, LOC107783950, LOC107786876, LOC107791489, LOC107798130, LOC107799151, LOC107799175, LOC107815222, LOC107818533, LOC107819068, LOC107824222, LOC107825940, LOC107828968 -> Mixed, incl. AT-hook motif nuclear-localized protein, and Sphingomyelin synthase-like
LOC107777828, LOC107799151, LOC107799175, LOC107815222, LOC107825940 -> Mixed, incl. Protein SPIRAL1-like, and N-terminal C2 in EEIG1 and EHBP1 proteins
LOC107758947, LOC107760574, LOC107783950, LOC107798130, LOC107818533, LOC107819068, LOC107824222 -> Mixed, incl. Sphingomyelin synthase-like, and VID27 C-terminal WD40-like domain
LOC107775420, LOC107784784, LOC107797491, LOC107799876, LOC107830610 -> Protein EARLY FLOWERING 4, and AT-hook motif nuclear-localized protein
LOC107761491, LOC107762034, LOC107764093, LOC107764326, LOC107764673, LOC107765748, LOC107765751, LOC107768184, LOC107770491, LOC107777800, LOC107780712, LOC107784797, LOC107786120, LOC107786551, LOC107787383, LOC107788093, LOC107788361, LOC107788505, LOC107791613, LOC107795861, LOC107797023, LOC107797939, LOC107798690, LOC107799778, LOC107801349, LOC107806314, LOC107813372, LOC107814442, LOC107814757, LOC107815714, LOC107815953, LOC107818380, LOC107823004, LOC107826762, LOC107828891, ETR1, ACS1, ACO, LOC107798783, LOC107770026, LOC107810730, LOC107814269 -> Mixed, incl. Ethylene insensitive 3, and Negative regulation of ethylene-activated signaling pathway
LOC107761491, LOC107762034, LOC107764093, LOC107765748, LOC107765751, LOC107768184, LOC107770491, LOC107777800, LOC107780712, LOC107784797, LOC107786120, LOC107786551, LOC107787383, LOC107788093, LOC107788361, LOC107788505, LOC107795861, LOC107797023, LOC107797939, LOC107798690, LOC107799778, LOC107801349, LOC107813372, LOC107814442, LOC107814757, LOC107815953, LOC107818380, LOC107826762, LOC107828891, ETR1, ACS1, ACO, LOC107798783, LOC107770026, LOC107810730, LOC107814269 -> Mixed, incl. Ethylene insensitive 3, and Negative regulation of ethylene-activated signaling pathway
LOC107762034, LOC107764093, LOC107765751, LOC107768184, LOC107770491, LOC107777800, LOC107786120, LOC107786551, LOC107787383, LOC107788093, LOC107788361, LOC107788505, LOC107795861, LOC107797939, LOC107798690, LOC107799778, LOC107814442, LOC107814757, LOC107815953, LOC107818380, LOC107826762, LOC107828891, LOC107798783, LOC107770026 -> Ethylene insensitive 3, and Leucine-rich repeat - CC (cysteine-containing) subfamily
LOC107762034, LOC107765751, LOC107768184, LOC107770491, LOC107777800, LOC107786120, LOC107787383, LOC107788093, LOC107788361, LOC107795861, LOC107798690, LOC107799778, LOC107814442, LOC107815953, LOC107818380, LOC107826762, LOC107828891, LOC107798783, LOC107770026 -> Ethylene insensitive 3, and Leucine-rich repeat - CC (cysteine-containing) subfamily
LOC107762034, LOC107770491, LOC107777800, LOC107786120, LOC107787383, LOC107788093, LOC107795861, LOC107814442, LOC107826762, LOC107798783, LOC107770026 -> Ethylene insensitive 3, and Leucine-rich repeat - CC (cysteine-containing) subfamily
LOC107770491, LOC107777800, LOC107795861, LOC107814442, LOC107826762, LOC107770026 -> Ethylene insensitive 3, and Leucine-rich repeat - CC (cysteine-containing) subfamily
LOC107788361, LOC107798690, LOC107799778, LOC107815953, LOC107818380, LOC107828891 -> Ethylene insensitive 3, and Ethylene-responsive transcription factor
LOC107761491, LOC107780712, LOC107784797, LOC107801349, LOC107813372, ETR1, ACS1, ACO, LOC107810730, LOC107814269 -> Mixed, incl. Ethylene biosynthesis, and Ethylene-insensitive protein 2
LOC107761491, LOC107784797, LOC107801349, LOC107813372, LOC107814269 -> Ethylene-insensitive protein 2, and Regulation of stem cell division
LOC107770801, LOC107805906, LOC107818432, LOC107832207, TSJT1 -> Mixed, incl. At4g08330-like, and This domain family is found in eukaryotes, and is approximately 120 amino acids in length. There are two conserved sequence motifs: YGL and LRDR. This family is related to GATase enzyme domains.
LOC107764576, LOC107766975, LOC107782768, LOC107812558, LOC107822417 -> Pentatricopeptide repeat-containing protein THA8L-like, and Rop guanine nucleotide exchange factor
LOC107767601, LOC107783121, LOC107800637, LOC107804703, LOC107822848 -> Domain of unknown function DUF255, and ETO1-like
LOC107760679, LOC107760813, LOC107762340, LOC107766923, LOC107772219, LOC107772557, LOC107773986, LOC107773998, LOC107778047, LOC107780567, LOC107785628, LOC107785807, LOC107786649, LOC107787423, LOC107788264, LOC107791226, LOC107792932, LOC107793374, LOC107795362, LOC107799438, LOC107800583, LOC107801874, LOC107810577, LOC107812926, LOC107821143, LOC107822188, LOC107823035, LOC107830108, LOC107830125 -> Mixed, incl. Transcription factor RADIALIS-like, and Mitochondrial function, CLU-N-term
LOC107760679, LOC107762340, LOC107772219, LOC107772557, LOC107773986, LOC107773998, LOC107778047, LOC107780567, LOC107785628, LOC107785807, LOC107786649, LOC107787423, LOC107788264, LOC107791226, LOC107799438, LOC107800583, LOC107801874, LOC107810577, LOC107812926, LOC107821143, LOC107822188, LOC107823035, LOC107830108 -> Mixed, incl. Transcription factor RADIALIS-like, and Mitochondrial function, CLU-N-term
LOC107760679, LOC107762340, LOC107772219, LOC107772557, LOC107773986, LOC107773998, LOC107778047, LOC107780567, LOC107786649, LOC107787423, LOC107788264, LOC107799438, LOC107800583, LOC107801874, LOC107812926, LOC107821143, LOC107822188, LOC107830108 -> Mixed, incl. Mitochondrial function, CLU-N-term, and Transcription factor RADIALIS-like
LOC107760679, LOC107762340, LOC107772219, LOC107772557, LOC107773986, LOC107773998, LOC107788264, LOC107800583, LOC107801874, LOC107812926, LOC107821143 -> Mixed, incl. Transcription factor RADIALIS-like, and Mitochondrial function, CLU-N-term
LOC107760679, LOC107772557, LOC107773986, LOC107773998, LOC107801874 -> Mixed, incl. Protein of unknown function (DUF3537), and Programmed cell death protein 4
LOC107762340, LOC107772219, LOC107788264, LOC107800583, LOC107821143 -> Mixed, incl. Mitochondrial function, CLU-N-term, and Pat1-like
LOC107763955, LOC107776044, LOC107800355, LOC107815020, LOC107820569 -> Ribosomal protein S21, and Cellularization
LOC107778047, LOC107786649, LOC107787423, LOC107799438, LOC107822188 -> Clustered mitochondria protein, N-terminal, and Chk1/Chk2(Cds1) mediated inactivation of Cyclin B:Cdk1 complex
LOC107760813, LOC107766923, LOC107792932, LOC107793374, LOC107795362, LOC107830125 -> Transcription factor RADIALIS-like, and Protein indeterminate-domain 1-16
LOC107761786, LOC107765444, LOC107766191, LOC107774350, LOC107784735, LOC107828725 -> SH3 domain, and Dynamin GTPase effector domain
LOC107763173, LOC107778729, LOC107782427, LOC107792674, LOC107793410, LOC107802403, LOC107802955, LOC107803112, LOC107806594, LOC107818684, LOC107820185, LOC107820761, LOC107826770, LOC107830483, LOC107832824 -> Mixed, incl. Formation of the cornified envelope, and DNA repair RAD52-like protein
LOC107782427, LOC107803112, LOC107806594, LOC107818684, LOC107820761, LOC107832824 -> Mixed, incl. DNA repair RAD52-like protein, and Reticulon-like protein B22/B23
LOC107763173, LOC107778729, LOC107792674, LOC107793410, LOC107820185 -> Mixed, incl. Cuticle development, and Formation of the cornified envelope
